NAD(+) biosynthesis in Paludibacter propionicigenes WB4

Class: Cofactor biosynthesis. Proteins placed by automatic annotation (unreviewed entries).

Sub-pathway: iminoaspartate from L-aspartate (oxidase route)
Step 1 of 1: L-aspartate oxidase (EC 1.4.3.16). Genes: Palpr_2922 (E4T8K7)
  L-aspartate + O2 = iminosuccinate + H2O2 [RHEA:25876]

Sub-pathway: quinolinate from iminoaspartate
Step 1 of 1: quinolinate synthase (EC 2.5.1.72). Genes: nadA (Palpr_2080, E4T673)
  iminosuccinate + dihydroxyacetone phosphate = quinolinate + phosphate + 2 H2O + H(+) [RHEA:25888]

Sub-pathway: nicotinate D-ribonucleotide from quinolinate
Step 1 of 1: nicotinate-nucleotide diphosphorylase (carboxylating) (EC 2.4.2.19). Genes: Palpr_0188 (E4T0W9)
  nicotinate beta-D-ribonucleotide + CO2 + diphosphate = quinolinate + 5-phospho-alpha-D-ribose 1-diphosphate + 2 H(+) [RHEA:12733]

Sub-pathway: deamido-NAD(+) from nicotinate D-ribonucleotide
Step 1 of 1: nicotinate-nucleotide adenylyltransferase (EC 2.7.7.18). Genes: nadD (Palpr_0684, E4T296)
  nicotinate beta-D-ribonucleotide + ATP + H(+) = deamido-NAD(+) + diphosphate [RHEA:22860]

Sub-pathway: NAD(+) from deamido-NAD(+) (L-Gln route)
Step 1 of 1: NAD(+) synthase (glutamine-hydrolyzing) (EC 6.3.5.1). Genes: nadE (Palpr_1278, E4T3Y1)
  deamido-NAD(+) + L-glutamine + ATP + H2O = L-glutamate + AMP + diphosphate + NAD(+) + H(+) [RHEA:24384]
